Pathway: Spliceosome - Microcebus murinus (gray mouse lemur)
KEGG pathway mmur03040
Organism: Microcebus murinus (gray mouse lemur) (Eukaryotes > Animals > Mammals > Primates)
The steps and any description are KEGG's general ones. This genome's genes are matched to them by orthology.
Class: Genetic Information Processing > Transcription

## Genes
105854849: LOW QUALITY PROTEIN: heat shock cognate 71 kDa protein-like [K03283]
105858167: heat shock 70 kDa protein 1 [K03283]
105858168: heat shock 70 kDa protein 1-like [K03283]
HSPA6 (105873559): heat shock 70 kDa protein 6 [K03283]
HSPA8 (105885170): heat shock cognate 71 kDa protein [K03283]
SNW1 (105859367): SNW domain-containing protein 1 [K06063]
105879534: peptidyl-prolyl cis-trans isomerase E-like isoform X5 [K09564; EC 5.2.1.8]
PPIE (105879540): peptidyl-prolyl cis-trans isomerase E isoform X1 [K09564; EC 5.2.1.8]
PPIH (105862273): peptidyl-prolyl cis-trans isomerase H [K09567; EC 5.2.1.8]
PRPF19 (105878648): pre-mRNA-processing factor 19 [K10599; EC 2.3.2.27]
SNRPB (105865953): small nuclear ribonucleoprotein B and B' [K11086]
SNRPD1 (105860906): small nuclear ribonucleoprotein D1 [K11087]
SNRPD3 (105862767): small nuclear ribonucleoprotein D3 [K11088]
SNRPA (105876754): U1 small nuclear ribonucleoprotein A [K11091]
SNRPA1 (105871288): U2 small nuclear ribonucleoprotein A' [K11092]
SNRNP70 (105865652): U1 small nuclear ribonucleoprotein 70kDa [K11093]
SNRPB2 (105868543): U2 small nuclear ribonucleoprotein B'' [K11094]
109729991: LOW QUALITY PROTEIN: U1 small nuclear ribonucleoprotein C-like [K11095]
SNRPD2 (105869544): small nuclear ribonucleoprotein D2 [K11096]
SNRPE (105868275): small nuclear ribonucleoprotein E [K11097]
105871467: small nuclear ribonucleoprotein F [K11098]
SNRPF (105877091): small nuclear ribonucleoprotein F [K11098]
SART1 (105878556): U4/U6.U5 tri-snRNP-associated protein 1 [K11984]
LSM2 (105858171): U6 snRNA-associated Sm-like protein LSm2 [K12621]
LSM3 (105861337): U6 snRNA-associated Sm-like protein LSm3 [K12622]
LSM4 (105855021): U6 snRNA-associated Sm-like protein LSm4 [K12623]
LSM5 (105858271): U6 snRNA-associated Sm-like protein LSm5 [K12624]
LSM6 (105881845): U6 snRNA-associated Sm-like protein LSm6 [K12625]
LSM7 (105873990): U6 snRNA-associated Sm-like protein LSm7 [K12626]
LSM8 (105858090): U6 snRNA-associated Sm-like protein LSm8 [K12627]
PRPF4 (105873706): U4/U6 small nuclear ribonucleoprotein PRP4 [K12662]
PPIL1 (105861401): peptidyl-prolyl cis-trans isomerase-like 1 [K12733; EC 5.2.1.8]
105857075: heterogeneous nuclear ribonucleoprotein A1-like [K12741]
105861651: heterogeneous nuclear ribonucleoprotein A1-like [K12741]
105881736: LOW QUALITY PROTEIN: heterogeneous nuclear ribonucleoprotein A1-like [K12741]
DDX46 (105870016): ATP-dependent RNA helicase DDX46/PRP5 [K12811; EC 5.6.2.7]
DDX39B (105858134): ATP-dependent RNA helicase UAP56/SUB2 [K12812; EC 5.6.2.7]
DHX16 (105855390): pre-mRNA-splicing factor ATP-dependent RNA helicase DHX16 [K12813; EC 5.6.2.6]
DHX38 (105859002): pre-mRNA-splicing factor ATP-dependent RNA helicase DHX38/PRP16 [K12815; EC 5.6.2.6]
CDC40 (105864949): pre-mRNA-processing factor 17 [K12816]
PRPF18 (105856361): pre-mRNA-splicing factor 18 [K12817]
DHX8 (105883525): ATP-dependent RNA helicase DHX8/PRP22 [K12818; EC 5.6.2.6]
SLU7 (105883286): pre-mRNA-processing factor SLU7 [K12819]
DHX15 (105856055): pre-mRNA-splicing factor ATP-dependent RNA helicase DHX15/PRP43 [K12820; EC 5.6.2.6]
PRPF40B (105869589): pre-mRNA-processing factor 40 [K12821]
PRPF40A (105879592): pre-mRNA-processing factor 40 [K12821]
RBM25 (105858192): RNA-binding protein 25 [K12822]
DDX5 (105861652): ATP-dependent RNA helicase DDX5/DBP2 [K12823; EC 5.6.2.7]
TCERG1 (105876492): transcription elongation regulator 1 [K12824]
SF3A1 (105870925): splicing factor 3A subunit 1 [K12825]
SF3A2 (105860743): splicing factor 3A subunit 2 [K12826]
105867047: splicing factor 3A subunit 3 [K12827]
SF3A3 (105879526): splicing factor 3A subunit 3 [K12827]
SF3B1 (105877934): splicing factor 3B subunit 1 [K12828]
SF3B2 (105867515): splicing factor 3B subunit 2 [K12829]
SF3B3 (105875429): splicing factor 3B subunit 3 [K12830]
SF3B4 (105865495): splicing factor 3B subunit 4 [K12831]
SF3B5 (105867057): splicing factor 3B subunit 5 [K12832]
SF3B6 (105884342): pre-mRNA branch site protein p14 [K12833]
PHF5A (105858525): PHD finger-like domain-containing protein 5A [K12834]
DDX42 (105861619): ATP-dependent RNA helicase DDX42 [K12835; EC 5.6.2.7]
105876023: splicing factor U2AF 35 kDa subunit [K12836]
U2AF1 (105879082): splicing factor U2AF 35 kDa subunit [K12836]
U2AF2 (105863309): splicing factor U2AF 65 kDa subunit [K12837]
PUF60 (105868869): poly(U)-binding-splicing factor PUF60 [K12838]
SMNDC1 (105874900): survival of motor neuron-related-splicing factor 30 [K12839]
RBM17 (105858240): splicing factor 45 [K12840]
105867234: splicing factor 45 [K12840]
CHERP (105867947): calcium homeostasis endoplasmic reticulum protein [K12841]
U2SURP (105870066): U2-associated protein SR140 [K12842]
PRPF3 (105872985): U4/U6 small nuclear ribonucleoprotein PRP3 [K12843]
PRPF31 (105874708): U4/U6 small nuclear ribonucleoprotein PRP31 [K12844]
SNU13 (105858514): U4/U6 small nuclear ribonucleoprotein SNU13 [K12845]
SNRNP27 (105863237): U4/U6.U5 tri-snRNP-associated protein 3 [K12846]
USP39 (105876598): U4/U6.U5 tri-snRNP-associated protein 2 [K12847]
ZMAT2 (105862565): U4/U6.U5 tri-snRNP component SNU23 [K12848]
PRPF38A (105877560): pre-mRNA-splicing factor 38A [K12849]
PRPF38B (105864042): pre-mRNA-splicing factor 38B [K12850]
EFTUD2 (105883573): 116 kDa U5 small nuclear ribonucleoprotein component [K12852]
SNRNP200 (105883631): pre-mRNA-splicing helicase BRR2 [K12854; EC 5.6.2.6]
PRPF6 (105875787): pre-mRNA-processing factor 6 [K12855]
PRPF8 (105857978): pre-mRNA-processing factor 8 [K12856]
SNRNP40 (105871838): Prp8 binding protein [K12857]
109731038: Prp8 binding protein [K12857]
DDX23 (105867787): ATP-dependent RNA helicase DDX23/PRP28 [K12858; EC 5.6.2.7]
TXNL4A (105884733): U5 snRNP protein, DIM1 family [K12859]
CDC5L (105859543): cell division cycle 5-like protein [K12860]
BCAS2 (105878714): pre-mRNA-splicing factor SPF27 [K12861]
PLRG1 (105881782): pleiotropic regulator 1 isoform X1 [K12862]
CWC15 (105870629): protein CWC15 [K12863]
CTNNBL1 (105865901): beta-catenin-like protein 1 [K12864]
PQBP1 (105856387): polyglutamine-binding protein 1 [K12865]
105858372: WW domain-binding protein 11-like [K12866]
WBP11 (105865288): WW domain-binding protein 11 [K12866]
XAB2 (105885637): pre-mRNA-splicing factor SYF1 [K12867]
SYF2 (105863416): pre-mRNA-splicing factor SYF2 [K12868]
CRNKL1 (105867382): crooked neck [K12869]
105865466: pre-mRNA-splicing factor ISY1 [K12870]
ISY1 (105868553): pre-mRNA-splicing factor ISY1 [K12870]
CCDC12 (105874894): coiled-coil domain-containing protein 12 [K12871]
RBM22 (105885899): pre-mRNA-splicing factor RBM22/SLT11 [K12872]
BUD31 (105868325): bud site selection protein 31 [K12873]
AQR (105872391): intron-binding protein aquarius [K12874]
ACIN1 (105864642): apoptotic chromatin condensation inducer in the nucleus [K12875]
RBM8A (105869834): RNA-binding protein 8A [K12876]
MAGOHB (105858379): protein mago nashi [K12877]
MAGOH (105877581): protein mago nashi [K12877]
THOC1 (105860930): THO complex subunit 1 [K12878]
THOC2 (105860718): THO complex subunit 2 [K12879]
THOC3 (105880471): THO complex subunit 3 [K12880]
ALYREF (105884949): THO complex subunit 4 [K12881]
NCBP1 (105873796): nuclear cap-binding protein subunit 1 [K12882]
NCBP2 (105879806): nuclear cap-binding protein subunit 2 [K12883]
HNRNPC (105864712): heterogeneous nuclear ribonucleoprotein C1/C2 [K12884]
105873376: heterogeneous nuclear ribonucleoprotein G [K12885]
RBMX (105881036): heterogeneous nuclear ribonucleoprotein G [K12885]
HNRNPK (105879507): heterogeneous nuclear ribonucleoprotein K [K12886]
HNRNPM (105885670): heterogeneous nuclear ribonucleoprotein M [K12887]
HNRNPU (105863785): heterogeneous nuclear ribonucleoprotein U [K12888]
SRSF1 (105870146): serine/arginine-rich splicing factor 1 [K12890]
105867138: serine/arginine-rich splicing factor 2/8 [K12891]
SRSF2 (105878987): serine/arginine-rich splicing factor 2/8 [K12891]
SRSF3 (105861392): serine/arginine-rich splicing factor 3 [K12892]
SRSF4 (105863491): serine/arginine-rich splicing factor 4/5/6 [K12893]
SRSF6 (105880220): serine/arginine-rich splicing factor 4/5/6 [K12893]
SRSF5 (105880275): serine/arginine-rich splicing factor 4/5/6 [K12893]
SRSF7 (105884520): serine/arginine-rich splicing factor 7 [K12896]
TRA2B (105863061): transformer-2 protein homolog beta isoform X1 [K12897]
TRA2A (105875943): transformer-2 protein homolog alpha isoform X1 [K12897]
SRSF10 (105863512): serine\/arginine-rich splicing factor 10 isoform X1 [K12900]
105856111: ATP-dependent RNA helicase [K13025; EC 5.6.2.7]
EIF4A3 (105866729): ATP-dependent RNA helicase [K13025; EC 5.6.2.7]
SF1 (105878489): splicing factor 1 [K13095]
FUS (105871040): RNA-binding protein FUS [K13098]
GPKOW (105856415): G patch domain and KOW motifs-containing protein [K13101]
BUD13 (105876091): pre-mRNA-splicing factor CWC26 [K13106]
RBMX2 (105871725): RNA-binding motif protein, X-linked 2 [K13107]
RBMX2 (105871728): RNA-binding motif protein, X-linked 2 [K13107]
SNIP1 (105879572): smad nuclear-interacting protein 1 [K13108]
THOC5 (105870909): THO complex subunit 5 [K13174]
THOC6 (105859736): THO complex subunit 6 [K13175]
THOC7 (105874265): THO complex subunit 7 [K13176]
CASC3 (105872085): protein CASC3 [K14323]
SRSF9 (105866930): serine/arginine-rich splicing factor 9 [K21123]
CWC25 (105872129): pre-mRNA-splicing factor CWC25 [K28450]
YJU2 (105873932): splicing factor YJU2 [K28527]
